Organism: Drosophila ananassae. Proteins placed by automatic annotation (unreviewed entries).

Member: tRNA carboxymethyluridine synthase (EC 2.3.1.311). Genes: Dana\GF21222 (GF21222, B3MU32)
  uridine(34) in tRNA + acetyl-CoA + S-adenosyl-L-methionine + H2O = 5-(carboxymethyl)uridine(34) in tRNA + 5'-deoxyadenosine + L-methionine + CoA + 2 H(+) [RHEA:61020]
Other members. Genes: Dana\GF17390 (GF17390, B3LX71), Dana\GF18387 (GF18387, B3M102), Dana\GF24906 (GF24906, B3M6M9), Dana\GF13770 (GF13770, B3MIJ2), Dana\GF15145 (GF15145, B3MMZ0), Dana\GF23776 (GF23776, A0A0P8YBD1)

Pathway: 5-methoxycarbonylmethyl-2-thiouridine-tRNA biosynthesis (trna modification) in Drosophila ananassae.
